MapMan bin: Coenzyme metabolism > thiamine pyrophosphate biosynthesis > hydroxymethylpyrimidine diphosphate biosynthesis > thiamine monophosphate phosphatase (Th2)
Species: Acer truncatum
Database: MapMan bin assignment (PLAZA 5.0)
Identifier: 7.2.1.3
Parent bin: Coenzyme metabolism > thiamine pyrophosphate biosynthesis > hydroxymethylpyrimidine diphosphate biosynthesis

Genes assigned to this bin (1):
- Atru.chr2.1110
